Pathway: Monobactam biosynthesis - Ruminiclostridium cellulolyticum
KEGG pathway cce00261
Organism: Ruminiclostridium cellulolyticum (Prokaryotes > Bacteria > Clostridia > Ruminiclostridium)
Genes are placed on KEGG's reference pathway by orthology. The organism may not use every step.
Class: Metabolism > Biosynthesis of other secondary metabolites

[Reactions]
  L-Aspartate => 4-Phospho-L-aspartate. ATP + L-Aspartate <=> ADP + 4-Phospho-L-aspartate (R00480, EC 2.7.2.4). Catalysed by aspartate kinase: Ccel_0528.
  Pyruvate + L-Aspartate 4-semialdehyde => (2S,4S)-4-Hydroxy-2,3,4,5-tetrahydrodipicolinate. L-Aspartate 4-semialdehyde + Pyruvate <=> (2S,4S)-4-Hydroxy-2,3,4,5-tetrahydrodipicolinate + H2O (R10147, EC 4.3.3.7). Catalysed by 4-hydroxy-tetrahydrodipicolinate synthase: Ccel_1611, Ccel_0526.
  (2S,4S)-4-Hydroxy-2,3,4,5-tetrahydrodipicolinate => 2,3,4,5-Tetrahydrodipicolinate. 2,3,4,5-Tetrahydrodipicolinate + NAD+ + H2O <=> (2S,4S)-4-Hydroxy-2,3,4,5-tetrahydrodipicolinate + NADH + H+ (R04198, EC 1.17.1.8). Catalysed by 4-hydroxy-tetrahydrodipicolinate reductase: Ccel_0519, Ccel_0525.
  (2S,4S)-4-Hydroxy-2,3,4,5-tetrahydrodipicolinate => 2,3,4,5-Tetrahydrodipicolinate. 2,3,4,5-Tetrahydrodipicolinate + NADP+ + H2O <=> (2S,4S)-4-Hydroxy-2,3,4,5-tetrahydrodipicolinate + NADPH + H+ (R04199, EC 1.17.1.8). Catalysed by 4-hydroxy-tetrahydrodipicolinate reductase: Ccel_0519, Ccel_0525.
  (S)-4-Hydroxymandelate => 4-Hydroxyphenylglyoxylate. (S)-4-Hydroxymandelate + Oxygen <=> 4-Hydroxyphenylglyoxylate + Hydrogen peroxide (R06633, EC 1.1.3.46). Catalysed by 4-hydroxymandelate oxidase: Ccel_2344.

[Other genes on the map]
  Ccel_2591: aspartate-semialdehyde dehydrogenase [K00133; EC 1.2.1.11]
